MapMan bin: Chromatin organisation > post-translational histone modification > histone acetylation > HD1-type histone deacetylase family > class-I histone deacetylase activities > SNL-HDA19 histone deacetylase complex > associated component AFR
Species: Marchantia polymorpha
Database: MapMan bin assignment (MapMan store resource 538)
Identifier: 12.3.2.3.1.2.4
Parent bin: Chromatin organisation > post-translational histone modification > histone acetylation > HD1-type histone deacetylase family > class-I histone deacetylase activities > SNL-HDA19 histone deacetylase complex

Genes assigned to this bin (1):
- mapoly0076s0044
